One subsystem of 2259134.3 (emmamglass/PATHGENN), a genome-scale metabolic model of Sutterella megalosphaeroides: 8 reactions and 6 genes.
The model file names no subsystems; reactions are grouped by the subsystem or pathway that their identifiers have in BiGG, VMH, KEGG or MetaCyc, so a group may be only a fragment of its pathway.
The model names genes by KEGG entries, such as wma:WM2015_1462. These are probably homologs, not this organism's own genes.

- o-Aminomuconate + H2O => NH3 + 4-Oxalocrotonate in the cytosol. 2-Aminomuconate Aminohydrolase (EC 3.5.99.5), encoded by wma:WM2015_1462 or sufl:FIL70_14010.
- 5-Hydroxyindoleacetaldehyde + H2O + NAD <=> 5-Hydroxyindoleacetate + NADH + 2 H+ in the cytosol. 5-Hydroxyindoleacetaldehyde:NAD+ oxidoreductase (EC 1.2.1.3), encoded by sutt:SUTMEG_12740.
- Indoleacetaldehyde + H2O + NAD <=> Indoleacetate + NADH + 2 H+ in the cytosol. Indole-3-acetaldehyde:NAD+ oxidoreductase (EC 1.2.1.3), encoded by sutt:SUTMEG_12740.
- 3-Indoleacetonitrile + 2 H2O <=> NH3 + Indoleacetate in the cytosol. 3-Indoleacetonitrile aminohydrolase (EC 3.5.5.1), encoded by dar:Daro_3329.
- Indole-3-acetamide + H2O => NH3 + Indoleacetate in the cytosol. Indole Acetamide Hydrolase (EC 3.5.1.4), encoded by lagg:B0E33_10030.
- N-Formylkynurenine + H2O <=> L-Kynurenine + Formate + H+ in the cytosol. Arylformamidase (EC 3.5.1.9), encoded by sutt:SUTMEG_20560.
- 5-Hydroxy-N-formylkynurenine + H2O <=> 5-Hydroxykynurenine + Formate + H+ in the cytosol. Aryl-formylamine amidohydrolase (EC 3.5.1.9), encoded by sutt:SUTMEG_20560.
- Formylanthranilate + H2O <=> Formate + H+ + Anthranilate in the cytosol. N-Formylanthranilate amidohydrolase (EC 3.5.1.9), encoded by sutt:SUTMEG_20560.

Genes: wma:WM2015_1462, sufl:FIL70_14010, sutt:SUTMEG_12740, lagg:B0E33_10030, sutt:SUTMEG_20560, dar:Daro_3329

Subsystem: Tryptophan metabolism